One subsystem of EMBL GEMs Haematobacter massiliensis CCUG 47968, a genome-scale metabolic model of Haematobacter massiliensis CCUG 47968: 7 reactions and 1 gene.
The model file names no subsystems; reactions are grouped by the subsystem or pathway that their identifiers have in BiGG, VMH, KEGG or MetaCyc, so a group may be only a fragment of its pathway.

- O2 + Ethanesulfonate + Flavin mononucleotide reduced -> Acetaldehyde + FMN + H+ + H2O + Sulfite in the cytosol. FMN dependent monooxygenase  ethanesulfonate, encoded by WP_051911128.1.
- Methanesulfonate + O2 + Flavin mononucleotide reduced -> Formaldehyde + FMN + H+ + H2O + Sulfite in the cytosol. FmnRD dependent monooxygenase  methanesulfonate, encoded by WP_051911128.1.
- O2 + Butanesulfonate + Flavin mononucleotide reduced -> Butanal + FMN + H+ + H2O + Sulfite in the cytosol. FMN dependent monooxygenase  butanesulfonate, encoded by WP_051911128.1.
- O2 + Flavin mononucleotide reduced + Hexanesulfonate -> FMN + H+ + H2O + Sulfite + Hexanal in the cytosol. FMN dependent monooxygenase  hexanesulfonate, encoded by WP_051911128.1.
- O2 + Taurine + Flavin mononucleotide reduced -> FMN + H+ + H2O + Sulfite + Aminoacetaldehyde in the cytosol. FMN dependent monooxygenase  taurine, encoded by WP_051911128.1.
- O2 + Flavin mononucleotide reduced + Sulfoacetate -> FMN + Glyoxylate + H+ + H2O + Sulfite in the cytosol. FMN dependent monooxygenase  sulfoacetate, encoded by WP_051911128.1.
- O2 + Flavin mononucleotide reduced + Isethionate -> FMN + Glycolaldehyde + H+ + H2O + Sulfite in the cytosol. FMN dependent monooxygenase  isethionate, encoded by WP_051911128.1.

Subsystem: Phosphate and sulfur